One subsystem of EMBL GEMs Aestuariibacter aggregatus CGMCC 1 8995, a genome-scale metabolic model of Aestuariibacter aggregatus CGMCC 1 8995: 11 reactions and 6 genes.
The model file names no subsystems; reactions are grouped by the subsystem or pathway that their identifiers have in BiGG, VMH, KEGG or MetaCyc, so a group may be only a fragment of its pathway.

reaction | equation | compartment | EC | gene rule | PMID
Murein D,D-carboxypeptidase (murein5p3p) (periplasm) | H2O + Two linked disacharide pentapeptide and tripeptide murein units (uncrosslinked, middle of chain) → D-Alanine + Two linked disacharide tetrapeptide and tripeptide murein units (uncrosslinked, middle of chain) | periplasm | 3.4.16.4 | WP_084526373.1 | -
Murein polymerizing transglycosylase | 2 Undecaprenyl-diphospho-N-acetylmuramoyl-(N-acetylglucosamine)-L-ala-D-glu-meso-2,6-diaminopimeloyl-D-ala-D-ala [cytosol] → 2 H+ [cytosol] + 2 Undecaprenyl diphosphate [cytosol] + Two linked disacharide pentapeptide murein units (uncrosslinked, middle of chain) [periplasm] | several | - | WP_073324316.1 or WP_073324450.1 or (WP_073323019.1 and WP_073324316.1) or (WP_073323019.1 and WP_073324450.1) | -
Murein crosslinking transpeptidase 1A:(A2pm->D-ala) (periplasm) | Two linked disacharide pentapeptide murein units (uncrosslinked, middle of chain) → D-Alanine + Two disacharide linked murein units, pentapeptide crosslinked tetrapeptide (A2pm->D-ala) (middle of chain) | periplasm | - | WP_073321501.1 or WP_073323313.1 or WP_073324316.1 or WP_073324450.1 | -
Murein D,D-carboxypeptidase (murein5px4p) (periplasm) | H2O + Two disacharide linked murein units, pentapeptide crosslinked tetrapeptide (A2pm->D-ala) (middle of chain) → D-Alanine + Two disacharide linked murein units, tetrapeptide corsslinked tetrapeptide (A2pm->D-ala) (middle of chain) | periplasm | 3.4.16.4 | WP_084526373.1 | -
Murein crosslinking transpeptidase 1B:(A2pm->A2pm) (periplasm) | Two linked disacharide pentapeptide murein units (uncrosslinked, middle of chain) → D-Alanyl-D-alanine + Two disacharide linked murein units, pentapeptide corsslinked tripeptide (A2pm->A2pm) (middle of chain) | periplasm | - | WP_073324316.1 or WP_073324450.1 | -
Murein L,D-carboxypeptidase (murein5px3p) (periplasm) | H2O + Two disacharide linked murein units, pentapeptide corsslinked tripeptide (A2pm->A2pm) (middle of chain) → D-Alanyl-D-alanine + Two disacharide linked murein units, tripeptide crosslinked tripeptide (A2pm->A2pm) (middle of chain) | periplasm | 3.4.17.13 | - | -
Murein D,D-carboxypeptidase (murein5p5p) (periplasm) | H2O + Two linked disacharide pentapeptide murein units (uncrosslinked, middle of chain) → D-Alanine + Two linked disacharide pentapeptide and tetrapeptide murein units (uncrosslinked, middle of chain) | periplasm | 3.4.16.4 | WP_084526373.1 | -
Murein D,D-carboxypeptidase (murein5p4p) (periplasm) | H2O + Two linked disacharide pentapeptide and tetrapeptide murein units (uncrosslinked, middle of chain) → D-Alanine + Two linked disacharide tetrapeptide murein units (uncrosslinked, middle of chain) | periplasm | 3.4.16.4 | WP_084526373.1 | -
Murein polymerizing transglycosylase 2 (three linked units) | Undecaprenyl-diphospho-N-acetylmuramoyl-(N-acetylglucosamine)-L-ala-D-glu-meso-2,6-diaminopimeloyl-D-ala-D-ala [cytosol] + Two linked disacharide pentapeptide murein units (uncrosslinked, middle of chain) [periplasm] → H+ [cytosol] + Undecaprenyl diphosphate [cytosol] + Three linked disacharide pentapeptide murein units (uncrosslinked, middle of chain) [periplasm] | several | - | WP_073324316.1 or WP_073324450.1 or (WP_073323019.1 and WP_073324316.1) or (WP_073323019.1 and WP_073324450.1) | -
Murein crosslinking transpeptidase 1A:(A2pm->D-ala) (periplasm) | Three linked disacharide pentapeptide murein units (uncrosslinked, middle of chain) → 2 D-Alanine + Three disacharide linked murein units (pentapeptide crosslinked tetrapeptide (A2pm->D-ala) tetrapeptide corsslinked tetrapeptide (A2pm->D-ala)) (middle of chain) | periplasm | - | WP_073321501.1 or WP_073323313.1 or WP_073324316.1 or WP_073324450.1 | -
Murein D,D-carboxypeptidase (murein5px4px4p) (periplasm) | H2O + Three disacharide linked murein units (pentapeptide crosslinked tetrapeptide (A2pm->D-ala) tetrapeptide corsslinked tetrapeptide (A2pm->D-ala)) (middle of chain) → D-Alanine + Three disacharide linked murein units (tetrapeptide crosslinked tetrapeptide (A2pm->D-ala) & tetrapeptide corsslinked tetrapeptide (A2pm->D-ala)) (middle of chain) | periplasm | 3.4.16.4 | WP_084526373.1 | -

Genes: WP_073321501.1, WP_073323313.1, WP_073324316.1, WP_073324450.1, WP_084526373.1, WP_073323019.1

Subsystem: Murein Biosynthesis